CMP-3-deoxy-D-manno-octulosonate biosynthesis in Leptospira brenneri

Class: Nucleotide-sugar biosynthesis. Proteins placed by automatic annotation (unreviewed entries).

Sub-pathway: CMP-3-deoxy-D-manno-octulosonate from 3-deoxy-D-manno-octulosonate and CTP
Step 1 of 1: 3-deoxy-manno-octulosonate cytidylyltransferase (EC 2.7.7.38). Genes: kdsB (EHQ30_06845, A0A2M9Y3W1)
  3-deoxy-alpha-D-manno-oct-2-ulosonate + CTP = CMP-3-deoxy-beta-D-manno-octulosonate + diphosphate [RHEA:23448]
